Path2Models BMID000000141944: Propanoate metabolism
Organism: Magnaporthe oryzae (strain 70-15 / ATCC MYA-4617 / FGSC 8958)
20 reactions and 16 genes.
The model assigns no subsystems; reactions are grouped by the KEGG pathway of their KEGG reaction, so a group may be only a fragment of its pathway. Arrows are two-way because the pipeline did not curate directions.

reaction | equation | compartment | EC | gene rule | PMID
Acetyl-CoA:acetyl-CoA C-acetyltransferase | CoA + acetoacetyl-CoA(4-) <=> 2 acetyl-CoA(4-) | intracellular | 2.3.1.16, 2.3.1.9 | MGG_01755 or MGG_13499 | -
3-Oxopropanoate:NAD+ oxidoreductase (decarboxylating, CoA-acetylating) | CoA + 3-oxopropanoate + NAD(+) <=> NADH(2-) + CO(2) + acetyl-CoA(4-) | intracellular | 1.2.1.-, 1.2.1.18, 1.2.1.27 | MGG_01606 | -
3-Oxopropanoate:NADP+ oxidoreductase (decarboxylating, CoA-acetylating) | CO(2) + acetyl-CoA(4-) + NADPH <=> CoA + 3-oxopropanoate + NADP(+) | intracellular | 1.2.1.-, 1.2.1.18 | MGG_01606 | -
beta-alanine:2-oxoglutarate aminotransferase | 3-oxopropanoate + L-glutamate <=> beta-alanine zwitterion + 2-oxoglutarate | intracellular | 2.6.1.19, 2.6.1.55 | MGG_01662 | -
L-Alanine:3-oxopropanoate aminotransferase | 3-oxopropanoate + L-alanine zwitterion <=> beta-alanine zwitterion + pyruvate | intracellular | 2.6.1.18 | MGG_01662 | -
3-oxopropanoate:NADP+ oxidoreductase (CoA-malonylating) | H(+) + malonyl-CoA(5-) + NADPH <=> CoA + 3-oxopropanoate + NADP(+) | intracellular | 1.2.1.-, 1.2.1.18, 1.2.1.75 | MGG_01606 | -
Acetyl-CoA:carbon-dioxide ligase (ADP-forming) | H(+) + malonyl-CoA(5-) + ADP + phosphate <=> acetyl-CoA(4-) + ATP + bicarbonate | intracellular | 6.4.1.2 | MGG_07613 | -
(S)-Methylmalonate semialdehyde:NAD+ oxidoreductase (CoA-propanoylating) | CoA + NAD(+) + (S)-methylmalonate semialdehyde <=> NADH(2-) + CO(2) + propionyl-CoA(4-) | intracellular | 1.2.1.27 | MGG_01606 | -
3-Oxopropanoate:NAD+ oxidoreductase (decarboxylating, CoA-acetylating) | H(+) + NADH(2-) + (R)-methylmalonyl-CoA(5-) <=> CoA + NAD(+) + (S)-methylmalonate semialdehyde | intracellular | 1.2.1.18 | MGG_01606 | -
2-Hydroxybutyrate:NAD+ oxidoreductase | H(+) + NADH(2-) + 2-oxobutanoate <=> 2-hydroxybutyrate + NAD(+) | intracellular | 1.1.1.27 | MGG_10453 | -
Propionyladenylate:CoA propionyltransferase | H(+) + AMP + propionyl-CoA(4-) <=> CoA + propanoyl-AMP(1-) | intracellular | 6.2.1.1, 6.2.1.17 | MGG_00689 or MGG_03201 or MGG_04590 | -
ATP:propanoate adenylyltransferase | H(+) + ATP + propionate <=> diphosphate(3-) + propanoyl-AMP(1-) | intracellular | 2.8.3.1, 6.2.1.1, 6.2.1.17 | MGG_00689 or MGG_03201 or MGG_04590 | -
Propanoyl-CoA:(acceptor) 2,3-oxidoreductase | Electron-transferring flavoprotein + propionyl-CoA(4-) <=> a reduced electron-transfer flavoprotein + acryloyl-CoA(4-) | intracellular | 1.3.8.7, 1.3.99.3 | MGG_08661 | -
3-Hydroxypropionyl-CoA hydro-lyase | H2O + acryloyl-CoA(4-) <=> 3-hydroxypropanoyl-CoA(4-) | intracellular | 4.2.1.116, 4.2.1.17 | MGG_12868 | -
R03158 | H(+) + CoA + 3-hydroxypropanoate <=> 3-hydroxypropanoyl-CoA(4-) + H2O | intracellular | 3.1.2.4 | MGG_04012 | -
2-Hydroxybutane-1,2,3-tricarboxylate hydro-lyase | (2R,3S)-2-methylcitrate <=> (Z)-but-2-ene-1,2,3-tricarboxylate + H2O | intracellular | 4.2.1.79 | MGG_02836 | -
ATP:propanoate phosphotransferase | ATP + propionate <=> propanoyl phosphate + ADP | intracellular | 2.7.2.1, 2.7.2.15 | MGG_13157 | -
1-aminocyclopropane-1-carboxylate aminohydrolase (isomerizing) | NH4(+) + 2-oxobutanoate <=> 1-aminocyclopropanecarboxylic acid zwitterion + H2O | intracellular | 3.5.99.7 | MGG_02812 | -
Succinate:CoA ligase (ADP-forming) | ADP + phosphate + succinyl-CoA(5-) <=> CoA + succinate(2-) + ATP | intracellular | 6.2.1.4, 6.2.1.5 | MGG_05480 | -
Succinate:CoA ligase (GDP-forming) | H(+) + CoA + succinate(2-) + GTP <=> GDP(2-) + phosphate + succinyl-CoA(5-) | intracellular | 6.2.1.4 | MGG_05480 | -